Organism: Chlamydomonas reinhardtii
Source: MapMan bin assignment (PLAZA 5.0)

Carbamoyl phosphate synthetase heterodimer (2):
- CHLRE_06g308500v5 (uncharacterized protein)
- CHLRE_08g358580v5 (uncharacterized protein)

Ornithine carbamoyltransferase (1):
- CHLRE_12g489700v5 (uncharacterized protein)

Argininosuccinate synthetase (1):
- CHLRE_09g416050v5 (uncharacterized protein)

Argininosuccinate lyase (1):
- CHLRE_01g021251v5 (uncharacterized protein)

MapMan bin: Amino acid metabolism > biosynthesis > glutamate family > glutamate-derived amino acids > arginine
Identifier: 4.1.1.1.2
Parent bin: Amino acid metabolism > biosynthesis > glutamate family > glutamate-derived amino acids
Child terms with annotated genes: Amino acid metabolism > biosynthesis > glutamate family > glutamate-derived amino acids > arginine > carbamoyl phosphate synthetase heterodimer (2); Amino acid metabolism > biosynthesis > glutamate family > glutamate-derived amino acids > arginine > ornithine carbamoyltransferase (1); Amino acid metabolism > biosynthesis > glutamate family > glutamate-derived amino acids > arginine > argininosuccinate synthetase (1); Amino acid metabolism > biosynthesis > glutamate family > glutamate-derived amino acids > arginine > argininosuccinate lyase (1)
